Pyruvate fermentation to lactate in Halobacillus locisalis

Class: Fermentation. Proteins placed by automatic annotation (unreviewed entries).

Sub-pathway: (S)-lactate from pyruvate
Step 1 of 1: L-lactate dehydrogenase (EC 1.1.1.27). Genes: ldh (H0266_10560, A0A838CTW2)
  (S)-lactate + NAD(+) = pyruvate + NADH + H(+) [RHEA:23444]
